Tricarboxylic acid cycle in Streptomyces zhaozhouensis

Class: Carbohydrate metabolism. Proteins placed by automatic annotation (unreviewed entries).

Sub-pathway: isocitrate from oxaloacetate
Step 1 of 2: citrate synthase (unknown stereospecificity) (EC 2.3.3.16); citrate (Si)-synthase (EC 2.3.3.1). Genes: SAMN06297387_102339 (A0A286DQJ5)
  oxaloacetate + acetyl-CoA + H2O = citrate + CoA + H(+) [RHEA:16845]
Step 2 of 2: aconitate hydratase (EC 4.2.1.3). Genes: SAMN06297387_11315 (A0A286DYV8)
  citrate = D-threo-isocitrate [RHEA:10336]

Sub-pathway: succinyl-CoA from 2-oxoglutarate (dehydrogenase route)
Step 1 of 1: dihydrolipoyllysine-residue succinyltransferase (EC 2.3.1.61); oxoglutarate dehydrogenase (succinyl-transferring) (EC 1.2.4.2); 2-hydroxy-3-oxoadipate synthase (EC 2.2.1.5); 2-oxoglutarate decarboxylase (EC 4.1.1.71). Genes: SAMN06297387_102257 (A0A286DQ13)
  N(6)-[(R)-dihydrolipoyl]-L-lysyl-[protein] + succinyl-CoA = N(6)-[(R)-S(8)-succinyldihydrolipoyl]-L-lysyl-[protein] + CoA [RHEA:15213]
  N(6)-[(R)-lipoyl]-L-lysyl-[protein] + 2-oxoglutarate + H(+) = N(6)-[(R)-S(8)-succinyldihydrolipoyl]-L-lysyl-[protein] + CO2 [RHEA:12188]
  glyoxylate + 2-oxoglutarate + H(+) = 2-hydroxy-3-oxoadipate + CO2 [RHEA:14341]
  2-oxoglutarate + H(+) = succinate semialdehyde + CO2 [RHEA:10524]

Sub-pathway: succinate from succinyl-CoA (ligase route)
Step 1 of 1: succinate--CoA ligase (ADP-forming) (EC 6.2.1.5); succinate--CoA ligase (GDP-forming) (EC 6.2.1.4). Genes: sucD (SAMN06297387_104149, A0A286DTI8), sucC (SAMN06297387_104148, A0A286DTK4)
  succinate + ATP + CoA = succinyl-CoA + ADP + phosphate [RHEA:17661]
  GTP + succinate + CoA = succinyl-CoA + GDP + phosphate [RHEA:22120]

Sub-pathway: fumarate from succinate (eukaryal route)
Step 1 of 1: succinate dehydrogenase (EC 1.3.5.1). Genes: SAMN06297387_104173 (A0A286DTU1)
  a quinone + succinate = fumarate + a quinol [RHEA:40523]

Sub-pathway: (S)-malate from fumarate
Step 1 of 1: fumarate hydratase (EC 4.2.1.2). Genes: fumC (SAMN06297387_102499, A0A286DR60)
  (S)-malate = fumarate + H2O [RHEA:12460]
